Adenosylcobalamin biosynthesis in Pseudomonas prosekii

Class: Cofactor biosynthesis. Proteins placed by automatic annotation (unreviewed entries).

Sub-pathway: cob(II)yrinate a,c-diamide from sirohydrochlorin (anaerobic route)
Step 6 of 10: cobalt-precorrin-5B (C(1))-methyltransferase (EC 2.1.1.195). Genes: cbiD (CS078_15120, A0A3L8CD82)
  Co-precorrin-5B + S-adenosyl-L-methionine = Co-precorrin-6A + S-adenosyl-L-homocysteine [RHEA:26285]

Sub-pathway: precorrin-2 from uroporphyrinogen III
Step 1 of 1: uroporphyrinogen-III C-methyltransferase (EC 2.1.1.107); precorrin-2 dehydrogenase (EC 1.3.1.76); sirohydrochlorin ferrochelatase (EC 4.99.1.4). Genes: cobA (CS078_20495, A0A3L8CDH5)
  uroporphyrinogen III + 2 S-adenosyl-L-methionine = precorrin-2 + 2 S-adenosyl-L-homocysteine + H(+) [RHEA:32459]
  precorrin-2 + NAD(+) = sirohydrochlorin + NADH + 2 H(+) [RHEA:15613]
  siroheme + 2 H(+) = sirohydrochlorin + Fe(2+) [RHEA:24360]

Sub-pathway: cob(II)yrinate a,c-diamide from precorrin-2 (aerobic route)
Step 1 of 10: precorrin-2 C(20)-methyltransferase (EC 2.1.1.130). Genes: CS078_15140 (A0A3L8CLT6)
  precorrin-2 + S-adenosyl-L-methionine = precorrin-3A + S-adenosyl-L-homocysteine + H(+) [RHEA:16841]
Step 9 of 10: hydrogenobyrinic acid a,c-diamide synthase (glutamine-hydrolyzing) (EC 6.3.5.9). Genes: cobB (CS078_19650, A0A3L8CH09)
  hydrogenobyrinate + 2 L-glutamine + 2 ATP + 2 H2O = hydrogenobyrinate a,c-diamide + 2 L-glutamate + 2 ADP + 2 phosphate + 2 H(+) [RHEA:12544]

Sub-pathway: adenosylcobalamin from cob(II)yrinate a,c-diamide
Step 2 of 7: corrinoid adenosyltransferase (EC 2.5.1.17). Genes: cobO (CS078_19645, A0A3L8C9Z1), CS078_09205 (A0A3L8CPZ6)
  2 cob(II)alamin + reduced [electron-transfer flavoprotein] + 2 ATP = 2 adenosylcob(III)alamin + 2 triphosphate + oxidized [electron-transfer flavoprotein] + 3 H(+) [RHEA:28671]
  2 cob(II)yrinate a,c diamide + reduced [electron-transfer flavoprotein] + 2 ATP = 2 adenosylcob(III)yrinate a,c-diamide + 2 triphosphate + oxidized [electron-transfer flavoprotein] + 3 H(+) [RHEA:11528]
Step 5 of 7: adenosylcobinamide-phosphate guanylyltransferase (EC 2.7.7.62); adenosylcobinamide kinase (EC 2.7.1.156). Genes: CS078_19675 (A0A3L8CA66)
  adenosylcob(III)inamide phosphate + GTP + H(+) = adenosylcob(III)inamide-GDP + diphosphate [RHEA:22712]
  adenosylcob(III)inamide + ATP = adenosylcob(III)inamide phosphate + ADP + H(+) [RHEA:15769]
  adenosylcob(III)inamide + GTP = adenosylcob(III)inamide phosphate + GDP + H(+) [RHEA:15765]
Step 7 of 7: adenosylcobinamide-GDP ribazoletransferase (EC 2.7.8.26). Genes: cobS (CS078_19690, A0A3L8C8N4)
  alpha-ribazole + adenosylcob(III)inamide-GDP = adenosylcob(III)alamin + GMP + H(+) [RHEA:16049]
  alpha-ribazole 5'-phosphate + adenosylcob(III)inamide-GDP = adenosylcob(III)alamin 5'-phosphate + GMP + H(+) [RHEA:23560]

Not placed at a step:
Member: threonine-phosphate decarboxylase (EC 4.1.1.81). Genes: CS078_19665 (A0A3L8CGP1)
  O-phospho-L-threonine + H(+) = (R)-1-aminopropan-2-yl phosphate + CO2 [RHEA:11492]
Other members. Genes: cobD (CS078_19660, A0A3L8CFV6), cobQ (CS078_19670, A0A3L8CGY6), CS078_15125 (A0A3L8CKK5), CS078_15135 (A0A3L8CKP4), CS078_15115 (A0A3L8CL83), cobJ (CS078_15150, A0A3L8CLY1), cobM (CS078_08425, A0A3L8CUB4)
